Organism: Aliigemmobacter aestuarii. Proteins placed by automatic annotation (unreviewed entries).

Sub-pathway: XMP from xanthine
Step 1 of 1: xanthine phosphoribosyltransferase (EC 2.4.2.22); hypoxanthine phosphoribosyltransferase (EC 2.4.2.8). Genes: gpt (E7811_00600, A0A4S3MPH3)
  XMP + diphosphate = xanthine + 5-phospho-alpha-D-ribose 1-diphosphate [RHEA:10800]
  GMP + diphosphate = guanine + 5-phospho-alpha-D-ribose 1-diphosphate [RHEA:25424]
  IMP + diphosphate = hypoxanthine + 5-phospho-alpha-D-ribose 1-diphosphate [RHEA:17973]

Pathway: XMP biosynthesis via salvage pathway (purine metabolism) in Aliigemmobacter aestuarii.
